(S)-allantoin degradation in Caballeronia arvi

Class: Nitrogen metabolism. Proteins placed by automatic annotation (unreviewed entries).

Sub-pathway: (S)-ureidoglycolate from allantoate (aminidohydrolase route)
Step 1 of 1: allantoicase (EC 3.5.3.4). Genes: alc (AWB74_04339, A0A158JUA8), alc (AWB74_07219, A0A158KVN4)
  allantoate + H2O = (S)-ureidoglycolate + urea [RHEA:11016]

Not placed at a step:
Member: ureidoglycolate lyase (EC 4.3.2.3). Genes: allA (AWB74_04338, A0A158JVI0), allA (AWB74_07218, A0A158KVN1)
  (S)-ureidoglycolate = urea + glyoxylate [RHEA:11304]
